A KEGG organism pathway
Organism: Nocardioides marmotae (Prokaryotes > Bacteria > Actinomycetota > Nocardioides)
Projected from a reference pathway through KEGG orthologs, so not all of it need apply to this organism.
Only part of this genome's gene assignments is listed here.

## Reaction sequence 1 (genes listed for only part of it)
1) 5-Phospho-alpha-D-ribose 1-diphosphate + L-Glutamine => 5-Phosphoribosylamine. 5-Phosphoribosylamine + Diphosphate + L-Glutamate <=> L-Glutamine + 5-Phospho-alpha-D-ribose 1-diphosphate + H2O (R01072, EC 2.4.2.14). Catalysed by amidophosphoribosyltransferase: HPC71_18960.
2) 5-Phosphoribosylamine => 5'-Phosphoribosylglycinamide. ATP + 5-Phosphoribosylamine + Glycine <=> ADP + Orthophosphate + 5'-Phosphoribosylglycinamide (R04144, EC 6.3.4.13). Catalysed by phosphoribosylamine---glycine ligase: purD (HPC71_19100).
3) 5'-Phosphoribosylglycinamide => 5'-Phosphoribosyl-N-formylglycinamide. Reaction R04325 or R06974.
4) 5'-Phosphoribosyl-N-formylglycinamide => 2-(Formamido)-N1-(5'-phosphoribosyl)acetamidine. ATP + 5'-Phosphoribosyl-N-formylglycinamide + L-Glutamine + H2O <=> ADP + Orthophosphate + 2-(Formamido)-N1-(5'-phosphoribosyl)acetamidine + L-Glutamate (R04463, EC 6.3.5.3). Catalysed by phosphoribosylformylglycinamidine synthase subunit PurS: purS (HPC71_19020); phosphoribosylformylglycinamidine synthase subunit PurQ / glutaminase: purQ (HPC71_19015); phosphoribosylformylglycinamidine synthase subunit PurL: purL (HPC71_19000).
5) 2-(Formamido)-N1-(5'-phosphoribosyl)acetamidine => Aminoimidazole ribotide. Reaction R04208.
6) Aminoimidazole ribotide => 5-Carboxyamino-1-(5-phospho-D-ribosyl)imidazole. Reaction R07404.
7) 5-Carboxyamino-1-(5-phospho-D-ribosyl)imidazole <=> 1-(5-Phospho-D-ribosyl)-5-amino-4-imidazolecarboxylate (R07405, EC 5.4.99.18). Catalysed by 5-(carboxyamino)imidazole ribonucleotide mutase: purE (HPC71_16395).
8) 1-(5-Phospho-D-ribosyl)-5-amino-4-imidazolecarboxylate <=> 1-(5'-Phosphoribosyl)-5-amino-4-(N-succinocarboxamide)-imidazole. Reaction R04591.
9) 1-(5'-Phosphoribosyl)-5-amino-4-(N-succinocarboxamide)-imidazole <=> 1-(5'-Phosphoribosyl)-5-amino-4-imidazolecarboxamide. Reaction R04559.
10) 1-(5'-Phosphoribosyl)-5-amino-4-imidazolecarboxamide => 1-(5'-Phosphoribosyl)-5-formamido-4-imidazolecarboxamide. 10-Formyltetrahydrofolate + 1-(5'-Phosphoribosyl)-5-amino-4-imidazolecarboxamide <=> Tetrahydrofolate + 1-(5'-Phosphoribosyl)-5-formamido-4-imidazolecarboxamide (R04560, EC 2.1.2.3). Catalysed by phosphoribosylaminoimidazolecarboxamide formyltransferase / IMP cyclohydrolase: purH (HPC71_16885).
11) 1-(5'-Phosphoribosyl)-5-formamido-4-imidazolecarboxamide <=> IMP. IMP + H2O <=> 1-(5'-Phosphoribosyl)-5-formamido-4-imidazolecarboxamide (R01127, EC 3.5.4.10). Catalysed by phosphoribosylaminoimidazolecarboxamide formyltransferase / IMP cyclohydrolase: purH.

## Reaction sequence 2 (genes listed for only part of it)
1) AMP => IMP. Reaction R00181.
2) IMP => Inosine. IMP + H2O <=> Inosine + Orthophosphate (R01126, EC 3.1.3.5). Catalysed by 5'-nucleotidase: HPC71_12950; 5'-nucleotidase: HPC71_00605.
3) From the substrate of step 1: AMP => Adenosine. AMP + H2O <=> Adenosine + Orthophosphate (R00183, EC 3.1.3.5). Catalysed by 5'-nucleotidase: HPC71_12950; 5'-nucleotidase: HPC71_00605.
4) Adenosine => Inosine. Adenosine + H2O <=> Inosine + Ammonia (R01560, EC 3.5.4.4). Catalysed by adenosine deaminase: HPC71_16665; purine-nucleoside/S-methyl-5'-thioadenosine phosphorylase / adenosine deaminase: HPC71_08065.
5) Inosine <=> Hypoxanthine. Inosine + Orthophosphate <=> Hypoxanthine + alpha-D-Ribose 1-phosphate (R01863, EC 2.4.2.1). Catalysed by purine-nucleoside phosphorylase: HPC71_16570; purine-nucleoside/S-methyl-5'-thioadenosine phosphorylase / adenosine deaminase: HPC71_08065.
6) Hypoxanthine => Xanthine. Hypoxanthine + NAD+ + H2O <=> Xanthine + NADH + H+ (R01768, EC 1.17.1.4). Catalysed by xanthine dehydrogenase YagT iron-sulfur-binding subunit: HPC71_16350.
7) Xanthine => Urate. Xanthine + NAD+ + H2O <=> Urate + NADH + H+ (R02103, EC 1.17.1.4). Catalysed by xanthine dehydrogenase YagT iron-sulfur-binding subunit: HPC71_16350.

## Reaction sequence 3 (genes listed for only part of it)
1) Xanthine => Urate. Reaction R02103 (HPC71_16350), as in step 7 of reaction sequence 2.
2) Urate => 5-Hydroxyisourate. Urate + Oxygen + H2O <=> 5-Hydroxyisourate + Hydrogen peroxide (R02106, EC 1.7.3.3). Catalysed by urate oxidase: pucL (HPC71_05090).
3) 5-Hydroxyisourate => 5-Hydroxy-2-oxo-4-ureido-2,5-dihydro-1H-imidazole-5-carboxylate. 5-Hydroxyisourate + H2O <=> 5-Hydroxy-2-oxo-4-ureido-2,5-dihydro-1H-imidazole-5-carboxylate (R06601, EC 3.5.2.17). Catalysed by 5-hydroxyisourate hydrolase: HPC71_05095.
4) 5-Hydroxy-2-oxo-4-ureido-2,5-dihydro-1H-imidazole-5-carboxylate => (S)-Allantoin. 5-Hydroxy-2-oxo-4-ureido-2,5-dihydro-1H-imidazole-5-carboxylate <=> (S)-Allantoin + CO2 (R06604, EC 4.1.1.97). Catalysed by 2-oxo-4-hydroxy-4-carboxy-5-ureidoimidazoline decarboxylase: uraD (HPC71_05100).
5) (S)-Allantoin <=> Allantoate. (S)-Allantoin + H2O <=> Allantoate (R02425, EC 3.5.2.5). Catalysed by allantoinase: HPC71_04615.
6) Allantoate <=> Urea. Reaction R02422.

## Reaction sequence 4
1) ADP => dADP. dADP + Thioredoxin disulfide + H2O <=> Thioredoxin + ADP (R02017, EC 1.17.4.1). Catalysed by ribonucleoside-diphosphate reductase alpha chain: HPC71_03745.
2) dADP <=> dATP. ATP + dADP <=> ADP + dATP (R01137, EC 2.7.4.6). Catalysed by nucleoside-diphosphate kinase: ndk (HPC71_06455).
3) New starting compound: GDP => dGDP. dGDP + Thioredoxin disulfide + H2O <=> GDP + Thioredoxin (R02019, EC 1.17.4.1). Catalysed by ribonucleoside-diphosphate reductase alpha chain: HPC71_03745.
4) dGDP <=> dGTP. ATP + dGDP <=> ADP + dGTP (R01857, EC 2.7.4.6). Catalysed by nucleoside-diphosphate kinase: ndk.
5) New starting compound: CDP => dCDP. dCDP + Thioredoxin disulfide + H2O <=> Thioredoxin + CDP (R02024, EC 1.17.4.1). Catalysed by ribonucleoside-diphosphate reductase alpha chain: HPC71_03745.
6) dCDP => dCTP. ATP + dCDP <=> ADP + dCTP (R02326, EC 2.7.4.6). Catalysed by nucleoside-diphosphate kinase: ndk.
7) New starting compound: UDP => dUDP. dUDP + Thioredoxin disulfide + H2O <=> Thioredoxin + UDP (R02018, EC 1.17.4.1). Catalysed by ribonucleoside-diphosphate reductase alpha chain: HPC71_03745.
8) dUDP => dUTP. ATP + dUDP <=> ADP + dUTP (R02331, EC 2.7.4.6). Catalysed by nucleoside-diphosphate kinase: ndk.

## Reaction sequence 5 (genes listed for only part of it)
1) GMP => Guanosine. GMP + H2O <=> Guanosine + Orthophosphate (R01227, EC 3.1.3.5). Catalysed by 5'-nucleotidase: HPC71_12950; 5'-nucleotidase: HPC71_00605.
2) Guanosine <=> Guanine. Guanosine + Orthophosphate <=> Guanine + alpha-D-Ribose 1-phosphate (R02147, EC 2.4.2.1). Catalysed by purine-nucleoside phosphorylase: HPC71_16570; purine-nucleoside/S-methyl-5'-thioadenosine phosphorylase / adenosine deaminase: HPC71_08065.
3) Guanine => Xanthine. Reaction R01676.
4) Xanthine => Urate. Reaction R02103 (HPC71_16350), as in step 7 of reaction sequence 2.

## Reaction sequence 6 (genes listed for only part of it)
1) IMP => Xanthosine 5'-phosphate. Reaction R01130.
2) Xanthosine 5'-phosphate => GMP. Reaction R01230 or R01231.
3) GMP <=> GDP. ATP + GMP <=> ADP + GDP (R00332, EC 2.7.4.8). Catalysed by guanylate kinase: gmk (HPC71_12070).
4) GDP <=> GTP. ATP + GDP <=> ADP + GTP (R00330, EC 2.7.4.6). Catalysed by nucleoside-diphosphate kinase: ndk.

## Further reactions
ADP <=> ATP. ATP + NDP <=> ADP + Nucleoside triphosphate (R00331, EC 2.7.4.6). Catalysed by nucleoside-diphosphate kinase: ndk.
Hypoxanthine => IMP. IMP + Diphosphate <=> Hypoxanthine + 5-Phospho-alpha-D-ribose 1-diphosphate (R01132, EC 2.4.2.8). Catalysed by hypoxanthine phosphoribosyltransferase: hpt (HPC71_01745).
Adenine <=> Deoxyadenosine. Deoxyadenosine + Orthophosphate <=> Adenine + 2-Deoxy-D-ribose 1-phosphate (R02557, EC 2.4.2.1). Catalysed by purine-nucleoside phosphorylase: HPC71_16570.
dAMP <=> Deoxyadenosine. dAMP + H2O <=> Deoxyadenosine + Orthophosphate (R02088, EC 3.1.3.5). Catalysed by 5'-nucleotidase: HPC71_12950; 5'-nucleotidase: HPC71_00605.
Deoxyadenosine => Deoxyinosine. Deoxyadenosine + H2O <=> Deoxyinosine + Ammonia (R02556, EC 3.5.4.4). Catalysed by adenosine deaminase: HPC71_16665.
Deoxyinosine <=> Hypoxanthine. Deoxyinosine + Orthophosphate <=> Hypoxanthine + 2-Deoxy-D-ribose 1-phosphate (R02748, EC 2.4.2.1). Catalysed by purine-nucleoside phosphorylase: HPC71_16570.
Adenosine <=> Adenine. Adenosine + Orthophosphate <=> Adenine + alpha-D-Ribose 1-phosphate (R01561, EC 2.4.2.1). Catalysed by purine-nucleoside phosphorylase: HPC71_16570; purine-nucleoside/S-methyl-5'-thioadenosine phosphorylase / adenosine deaminase: HPC71_08065.
Xanthine => Xanthosine 5'-phosphate. Xanthosine 5'-phosphate + Diphosphate <=> Xanthine + 5-Phospho-alpha-D-ribose 1-diphosphate (R02142, EC 2.4.2.8). Catalysed by hypoxanthine phosphoribosyltransferase: hpt.
Xanthosine 5'-phosphate => Xanthosine. Xanthosine 5'-phosphate + H2O <=> Xanthosine + Orthophosphate (R02719, EC 3.1.3.5). Catalysed by 5'-nucleotidase: HPC71_12950; 5'-nucleotidase: HPC71_00605.
Xanthosine <=> Xanthine. Xanthosine + Orthophosphate <=> Xanthine + alpha-D-Ribose 1-phosphate (R02297, EC 2.4.2.1). Catalysed by purine-nucleoside phosphorylase: HPC71_16570.
Urea => HCO3- + Ammonia. Urea + 2 H2O <=> HCO3- + 2 Ammonia (R13420, EC 3.5.1.5). Catalysed by urease subunit gamma: ureA (HPC71_06125).
Carbamoyl phosphate => HCO3- + Ammonia. ATP + Ammonia + HCO3- <=> ADP + Carbamoyl phosphate + H2O (R00150, EC 2.7.2.2). Catalysed by carbamate kinase: arcC (HPC71_02310).
Guanine => GMP. GMP + Diphosphate <=> Guanine + 5-Phospho-alpha-D-ribose 1-diphosphate (R01229, EC 2.4.2.8). Catalysed by hypoxanthine phosphoribosyltransferase: hpt.
dGMP <=> Deoxyguanosine. dGMP + H2O <=> Deoxyguanosine + Orthophosphate (R01968, EC 3.1.3.5). Catalysed by 5'-nucleotidase: HPC71_12950; 5'-nucleotidase: HPC71_00605.
dGMP <=> dGDP. ATP + dGMP <=> ADP + dGDP (R02090, EC 2.7.4.8). Catalysed by guanylate kinase: gmk.
dZMP => dZDP. dZMP + ATP <=> dZDP + ADP (R12852, EC 2.7.4.8). Catalysed by guanylate kinase: gmk.
dZDP => dZTP. dZDP + ATP <=> dZTP + ADP (R12853, EC 2.7.4.6). Catalysed by nucleoside-diphosphate kinase: ndk.
Deoxyguanosine <=> Guanine. Deoxyguanosine + Orthophosphate <=> Guanine + 2-Deoxy-D-ribose 1-phosphate (R01969, EC 2.4.2.1). Catalysed by purine-nucleoside phosphorylase: HPC71_16570.
IDP <=> ITP. ATP + IDP <=> ADP + ITP (R00722, EC 2.7.4.6). Catalysed by nucleoside-diphosphate kinase: ndk.
dIDP <=> dITP. ATP + dIDP <=> ADP + dITP (R03530, EC 2.7.4.6). Catalysed by nucleoside-diphosphate kinase: ndk.
Sulfate => Adenylyl sulfate. ATP + Sulfate <=> Diphosphate + Adenylyl sulfate (R00529, EC 2.7.7.4). Catalysed by sulfate adenylyltransferase subunit 2: cysD (HPC71_18400).

Name of this pathway: Purine metabolism - Nocardioides marmotae
KEGG pathway nmar00230
Class: Metabolism > Nucleotide metabolism

## Modules complete in this genome
De novo purine biosynthesis, PRPP + glutamine => IMP (M00048)
Adenine ribonucleotide biosynthesis, IMP => ADP,ATP (M00049)
